MapMan bin: Protein biosynthesis > organelle machinery > mitochondrial ribosome > large ribosomal subunit proteome > component mtRPL30
Species: Arabidopsis thaliana
Database: MapMan bin assignment (PLAZA 5.0)
Identifier: 17.7.1.1.27
Parent bin: Protein biosynthesis > organelle machinery > mitochondrial ribosome > large ribosomal subunit proteome

Genes assigned to this bin (1):
- AT5G55140 (ribosomal protein L30 family protein)
